DUMP biosynthesis in Hydrogeniiclostridium mannosilyticum

Class: Pyrimidine metabolism. Proteins placed by automatic annotation (unreviewed entries).

Sub-pathway: dUMP from dCTP (dUTP route)
Step 2 of 2: dUTP diphosphatase (EC 3.6.1.23). Genes: dut (DPQ25_04750, A0A328UKS7)
  dUTP + H2O = dUMP + diphosphate + H(+) [RHEA:10248]
